Organism: Homo sapiens

Components:
1. STK17B (Serine/threonine-protein kinase 17B, UniProt O94768)
2. CD80 (T-lymphocyte activation antigen CD80, UniProt P33681)
3. DPH6 (Diphthine--ammonia ligase, UniProt Q7L8W6)
4. B3GAT1 (Galactosylgalactosylxylosylprotein 3-beta-glucuronosyltransferase 1, UniProt Q9P2W7)

hu.MAP: huMAP3_12993.1
Evidence: machine learning method evidence used in automatic assertion (ECO:0008004)

Complex: Predicted complex B3GAT1-CD80-DPH6-STK17B
Complex Portal accession: CPX-11156